Clusters of the STRING functional association network
Organism: Felis catus
Each line gives the genes, then the name.

DOCK2, MYO9B, NCK2, TIAM1, DOCK3, RHOG, PAK1, ARHGEF6, RASL10A, ELMO1, CDC42, TRIP10, CRKL, TIAM2, IQGAP3, NEDD9, FGR, DOCK1, RASL12, VAV2, RHOH, ARHGEF16, PAK2, PAK4, RHOA, M3WUK9_FELCA, PTK2B, RHOV, FRMD7, CDC42-2, M3XEZ6_FELCA, ARHGEF7, ARHGEF25, HCK, FMNL1, PAK6, ARHGDIA, GIT1, ELMO2, FMNL3, ARHGDIB, IQGAP1, RHOQ, RHOU, RAPGEF1, ENSFCAP00000040844, ENSFCAP00000042846, CRK, PAK3, BCAR1, ELMO3, TRIO-2, RAC2, MYO1C, ARHGDIG, RAC1, IQGAP2, ENSFCAP00000061258 -> Mixed, incl. Small GTPase Rho, and RHOU GTPase cycle
DOCK2, MYO9B, NCK2, TIAM1, DOCK3, RHOG, PAK1, ARHGEF6, RASL10A, ELMO1, CDC42, TRIP10, CRKL, TIAM2, IQGAP3, NEDD9, FGR, DOCK1, RASL12, VAV2, ARHGEF16, PAK2, PAK4, M3WUK9_FELCA, PTK2B, RHOV, CDC42-2, ARHGEF7, ARHGEF25, HCK, FMNL1, PAK6, GIT1, ELMO2, FMNL3, IQGAP1, RHOQ, RHOU, RAPGEF1, ENSFCAP00000040844, ENSFCAP00000042846, CRK, PAK3, BCAR1, ELMO3, TRIO-2, RAC2, RAC1, IQGAP2 -> Mixed, incl. RHOU GTPase cycle, and Small GTPase Rho
DOCK2, MYO9B, NCK2, TIAM1, DOCK3, RHOG, PAK1, ARHGEF6, ELMO1, CDC42, TRIP10, CRKL, TIAM2, IQGAP3, NEDD9, FGR, DOCK1, VAV2, ARHGEF16, PAK2, PAK4, M3WUK9_FELCA, PTK2B, RHOV, CDC42-2, ARHGEF7, HCK, FMNL1, PAK6, GIT1, ELMO2, FMNL3, IQGAP1, RHOQ, RHOU, RAPGEF1, CRK, PAK3, BCAR1, ELMO3, RAC2, RAC1, IQGAP2 -> Mixed, incl. RHOU GTPase cycle, and Small GTPase Rho
KATNB1, KATNA1, KIAA0556, KATNAL1, KATNBL1 -> Katanin complex, and Katanin p80 subunit, C-terminal
MYO9B, NCK2, TIAM1, PAK1, ARHGEF6, CDC42, TIAM2, IQGAP3, VAV2, ARHGEF16, PAK2, PAK4, RHOV, CDC42-2, ARHGEF7, FMNL1, PAK6, GIT1, FMNL3, IQGAP1, RHOU, PAK3, RAC2, RAC1, IQGAP2 -> Mixed, incl. RHOU GTPase cycle, and TIAM1, CC-Ex domain
NCK2, TIAM1, PAK1, ARHGEF6, CDC42, IQGAP3, VAV2, PAK2, PAK4, RHOV, CDC42-2, ARHGEF7, FMNL1, PAK6, GIT1, IQGAP1, PAK3, RAC2, RAC1 -> Mixed, incl. p21 activated kinase binding domain, and Cdc42 protein signal transduction
NCK2, PAK1, ARHGEF6, PAK2, PAK4, RHOV, CDC42-2, ARHGEF7, PAK6, GIT1, PAK3 -> p21 activated kinase binding domain, and RhoGEF 6/7, PH domain
PAK1, ARHGEF6, PAK2, ARHGEF7, GIT1 -> RhoGEF 6/7, PH domain, and p21 activated kinase binding domain
CDC42, IQGAP3, FMNL1, IQGAP1, RAC1 -> RasGAP C-terminus, and Cdc42
DOCK2, DOCK3, RHOG, ELMO1, CRKL, NEDD9, FGR, DOCK1, M3WUK9_FELCA, PTK2B, HCK, ELMO2, RAPGEF1, CRK, BCAR1, ELMO3 -> Mixed, incl. ELMO, armadillo-like helical domain, and DOCK N-terminus
DOCK2, ELMO1, CRKL, NEDD9, FGR, PTK2B, HCK, RAPGEF1, CRK, BCAR1 -> Mixed, incl. Endothelin receptor signaling pathway, and MET activates RAP1 and RAC1
DOCK2, ELMO1, FGR, PTK2B, HCK -> Mixed, incl. Fyn/Yrk, SH3 domain, and Signal complex assembly
CRKL, NEDD9, RAPGEF1, CRK, BCAR1 -> CRK, C-terminal SH3 domain, and Serine rich protein interaction domain
DOCK3, RHOG, DOCK1, M3WUK9_FELCA, ELMO2, ELMO3 -> ELMO, armadillo-like helical domain, and DOCK N-terminus
RASL10A, RASL12, ARHGEF25, ENSFCAP00000040844, ENSFCAP00000042846, TRIO-2 -> Mixed, incl. Kalirin/Triple functional domain protein, SH3 domain 2, and Kalirin/Triple functional domain protein, SH3 domain 1
RHOH, RHOA, ARHGDIA, ARHGDIB, ARHGDIG -> Rho protein GDP-dissociation inhibitor, and Roundabout signaling pathway
ARHGAP10, ARPC2, ARPC3, CTTN, ABL1, ABL2, FAM170B, WASF2, WHAMM, RIN1, WASF3, BRK1, ABI2, CYFIP1, ACTR3, WIPF1, WIPF2, ARPC1A, HCLS1, ARPC5, WAS, ABI3, WASF1, NCKIPSD, M3WS97_FELCA, ARPC4, ABI1, ARPC5L, LOC101100956, WASL, NCKAP1, ENSFCAP00000032522, ACTR2, ENSFCAP00000035896, ENSFCAP00000041826, NCKAP1L, BAIAP2, ENSFCAP00000043946, WIPF3, CYFIP2, ACTR3B, SCRN3, STAC -> RHO GTPases Activate WASPs and WAVEs, and Hs1/Cortactin
ARPC2, ARPC3, CTTN, FAM170B, WASF2, WHAMM, WASF3, BRK1, ABI2, CYFIP1, ACTR3, WIPF1, WIPF2, ARPC1A, HCLS1, ARPC5, WAS, ABI3, WASF1, NCKIPSD, M3WS97_FELCA, ARPC4, ABI1, ARPC5L, LOC101100956, WASL, NCKAP1, ENSFCAP00000032522, ACTR2, ENSFCAP00000035896, ENSFCAP00000041826, NCKAP1L, BAIAP2, ENSFCAP00000043946, WIPF3, CYFIP2, ACTR3B, SCRN3 -> RHO GTPases Activate WASPs and WAVEs
ARPC2, ARPC3, CTTN, WASF2, WHAMM, WASF3, BRK1, ABI2, CYFIP1, ACTR3, ARPC1A, HCLS1, ARPC5, WAS, ABI3, WASF1, NCKIPSD, M3WS97_FELCA, ARPC4, ABI1, ARPC5L, LOC101100956, WASL, NCKAP1, ENSFCAP00000032522, ACTR2, ENSFCAP00000035896, ENSFCAP00000041826, NCKAP1L, BAIAP2, ENSFCAP00000043946, CYFIP2, ACTR3B -> RHO GTPases Activate WASPs and WAVEs
ARPC2, ARPC3, WASF2, WASF3, BRK1, ABI2, CYFIP1, ACTR3, ARPC1A, ARPC5, ABI3, WASF1, NCKIPSD, M3WS97_FELCA, ARPC4, ABI1, ARPC5L, LOC101100956, NCKAP1, ENSFCAP00000032522, ACTR2, ENSFCAP00000035896, ENSFCAP00000041826, NCKAP1L, BAIAP2, ENSFCAP00000043946, CYFIP2 -> RHO GTPases Activate WASPs and WAVEs
ARPC2, ARPC3, ACTR3, ARPC1A, ARPC5, M3WS97_FELCA, ARPC4, ARPC5L, ENSFCAP00000032522, ACTR2, ENSFCAP00000041826 -> Arp2/3 protein complex
ARPC2, ARPC3, ARPC1A, ARPC5, ARPC4 -> Arp2/3 protein complex
WASF3, BRK1, ABI2, CYFIP1, WASF1, ABI1, LOC101100956, NCKAP1, NCKAP1L, CYFIP2 -> SCAR complex
SEL1L2, VCP, UFD1, LRP2BP, LNP1, UBXN10, UBXN7, AMFR, UBXN1, SEL1L, UBXN11, NPLOC4, ERLEC1, SPATA5, OS9, SPATA5L1, UBXN4, DERL2, DERL1, FAF2, SYVN1, PLAA, ENSFCAP00000028761, UBXN8, DERL3, FAF1, UBXN6, ASPSCR1, NSFL1C, SVIP, UBXN2A, RNF139, UBAC2, VCPKMT, UBXN2B -> Mixed, incl. UBX domain, and Endoplasmic reticulum to cytosol transport
BRK1, CYFIP1, WASF1, ABI1, NCKAP1 -> SCAR complex
CTTN, WHAMM, HCLS1, WAS, WASL, ACTR3B -> Hs1/Cortactin, and WASP family, EVH1 domain
VCP, UFD1, UBXN10, UBXN7, UBXN1, NPLOC4, UBXN4, PLAA, UBXN8, FAF1, UBXN6, ASPSCR1, NSFL1C, SVIP, UBXN2A, UBXN2B -> UBX domain, and VCP-NPL4-UFD1 AAA ATPase complex
PFN4, ACTG1, VASP, PFN1, DIAPH3, LOC101101369, TES, M3X3Z4_FELCA, SPIRE2, EVL, ENSFCAP00000030761, SPIRE1, FMNL2, PFN2, FNBP1, ENAH, ENSFCAP00000048298, FMN1, FMN2, FHDC1, DIAPH2, DIAPH1 -> Profilin, and Formin, FH2 domain
PFN4, ACTG1, PFN1, DIAPH3, LOC101101369, FMNL2, PFN2, FNBP1, FHDC1, DIAPH2, DIAPH1 -> Profilin, and Diaphanous, GTPase-binding domain superfamily
PFN4, ACTG1, PFN1, LOC101101369, PFN2 -> Profilin
VCP, UFD1, UBXN7, NPLOC4, FAF1 -> VCP-NPL4-UFD1 AAA ATPase complex
VASP, TES, M3X3Z4_FELCA, EVL, ENAH -> VASP tetramerisation, and PET testin
RHOBTB2, SRGAP3, SRGAP1, BTBD6, CDC42EP4, CDC42BPA, SRGAP2, KLHL13, RHOBTB1, SYNGAP1, CDC42BPB, CDC42SE2, CDC42SE1 -> srGAP1/2/3, SH3 domain, and CRIB domain
CDC42EP4, CDC42BPA, SYNGAP1, CDC42BPB, CDC42SE2, CDC42SE1 -> KELK-motif containing domain, and CDC42 small effector protein
ZAN, CFL2, WDR1, CAP1, CFL1, SSH1, FUNDC2, DBN1, CAP2, DSTN, LIMK1, ENSFCAP00000039787, SSH2, ENSFCAP00000047404, MANSC4, ENSFCAP00000054079, SSH3, ENSFCAP00000057249, LIMK2, DBNL -> Mixed, incl. Actin filament fragmentation, and Protein phosphatase Slingshot-like
CFL2, CFL1, SSH1, LIMK1, SSH2, SSH3, LIMK2 -> Protein phosphatase Slingshot-like, and ADF/Cofilin
WDR1, CAP1, DBN1, CAP2, ENSFCAP00000047404, DBNL -> CAP, conserved site, C-terminal, and Actin depolymerisation factor/cofilin -like domains
MYO1F, CORO1A, ARHGAP30, COTL1, LAT2 -> Mixed, incl. Unconventional myosin-Ie/If, SH3 domain, and Early endosome to recycling endosome transport
PPP1R12C, PKN3, SLC9A1, PPP1R7, PPP1CA, PPP1R2, PPP1R12A, PKN2, LOC101091348, PKN1, ROCK1, PPP1CB, PPP1R14A, LOC102899307, PPP1R11, ENSFCAP00000057591, ROCK2 -> Mixed, incl. HR1 rho-binding domain, and Protein phosphatase inhibitor 2 (IPP-2)
PPP1R12C, PKN3, SLC9A1, PPP1CA, PPP1R12A, PKN2, PKN1, ROCK1, PPP1CB, PPP1R14A, ROCK2 -> Mixed, incl. Serine/threonine-protein kinase N, first HR1 domain, and Rho Binding
